MLOC_37446 targets
Hordeum vulgare, PlantRegMap

Method: promoter scan with the factor's binding motif, no further support

Genes with the motif in their promoter (108):
MLOC_10377, MLOC_10878, MLOC_11410, MLOC_12270, MLOC_12968, MLOC_13048, MLOC_13173, MLOC_13280, MLOC_13401, MLOC_14409, MLOC_14572, MLOC_14582, MLOC_14861, MLOC_14866, MLOC_15378, MLOC_15492, MLOC_16945, MLOC_18714, MLOC_19115, MLOC_19163, MLOC_19593, MLOC_20351, MLOC_21548, MLOC_22146, MLOC_22578,
MLOC_2313, MLOC_23954, MLOC_25095, MLOC_25790, MLOC_2616, MLOC_26465, MLOC_2682, MLOC_33841, MLOC_34394, MLOC_36335, MLOC_37046, MLOC_38902, MLOC_39907, MLOC_3997, MLOC_40457, MLOC_40611, MLOC_43219, MLOC_43911, MLOC_49689, MLOC_51326, MLOC_51439, MLOC_51774, MLOC_51973, MLOC_52001, MLOC_52244,
MLOC_53391, MLOC_53700, MLOC_54335, MLOC_54597, MLOC_54721, MLOC_548, MLOC_55102, MLOC_56162, MLOC_56330, MLOC_56537, MLOC_57351, MLOC_57670, MLOC_57747, MLOC_58102, MLOC_58594, MLOC_60365, MLOC_60797, MLOC_60805, MLOC_60948, MLOC_61020, MLOC_61103, MLOC_61221, MLOC_62955, MLOC_63089, MLOC_63609,
MLOC_64212, MLOC_64488, MLOC_65453, MLOC_66041, MLOC_66589, MLOC_66843, MLOC_67147, MLOC_68061, MLOC_68799, MLOC_69079, MLOC_69311, MLOC_70379, MLOC_70573, MLOC_71346, MLOC_72800, MLOC_72899, MLOC_73101, MLOC_73375, MLOC_73546, MLOC_7501, MLOC_75331, MLOC_75344, MLOC_75655, MLOC_76410, MLOC_76905,
MLOC_78149, MLOC_78658, MLOC_79155, MLOC_79171, MLOC_80094, MLOC_80505, MLOC_81382, MLOC_82092
